One subsystem of AGORA2 Mesorhizobium loti MAFF303099, a genome-scale metabolic model of Mesorhizobium loti MAFF303099, version 2.01: 20 reactions and 34 genes.
Reactions are grouped by the subsystem they have in other AGORA2 strains.

- L-aspartate + H2O + O2 -> Hydrogen peroxide + Ammonium + Oxaloacetate in the cytoplasm. L-aspartate oxidase (EC 1.4.3.16), encoded by g.571.peg.6546 or g.571.peg.3212.
- L-aspartate + O2 -> Hydrogen peroxide + H+ + Iminoaspartate in the cytoplasm. L-aspartate oxidase (EC 1.4.3.16), encoded by 266835.9.4640.peg or 266835.9.6928.peg.
- Dihydroxyacetone phosphate + Iminoaspartate -> 2 H2O + phosphate + quinolinate(2-) in the cytoplasm. quinolinate synthase (EC 4.1.99.-), encoded by 266835.9.4641.peg or 266835.9.6929.peg.
- 2 H+ + 5-Phospho-alpha-D-ribose 1-diphosphate + quinolinate(2-) -> CO2 + Nicotinate D-ribonucleotide + Diphosphate in the cytoplasm. Nicotinate-Nucleotide Diphosphorylase (Carboxylating) (EC 2.4.2.19), encoded by 266835.9.4639.peg or 266835.9.4982.peg or 266835.9.6927.peg.
- ATP + H+ + Nicotinate D-ribonucleotide -> Deamino-NAD+ + Diphosphate in the cytoplasm. Nicotinate-Nucleotide Adenylyltransferase (EC 2.7.7.1, 2.7.7.18), encoded by 266835.9.3182.peg.
- ATP + Deamino-NAD+ + Ammonium -> AMP + H+ + NAD+ + Diphosphate in the cytoplasm. NAD synthase (nh3) (EC 6.3.1.5, 6.3.5.1), encoded by 266835.9.5364.peg or 266835.9.651.peg.
- ATP + Deamino-NAD+ + L-glutamine + H2O -> AMP + L-glutamate + H+ + NAD+ + Diphosphate in the cytoplasm. NAD Synthase (Glutamine-Hydrolysing) (EC 6.3.5.1), encoded by g.571.peg.6989.
- 5,6-Dimethylbenzimidazole + Nicotinate D-ribonucleotide -> N1-(5-Phospho-alpha-D-ribosyl)-5,6-dimethylbenzimidazole + H+ + Nicotinate in the cytoplasm. Nicotinate-nucleotide dimethylbenzimidazole phosphoribosyltransferase (EC 2.4.2.21), encoded by g.571.peg.3750 or g.571.peg.391.
- H+ + Nicotinate + 5-Phospho-alpha-D-ribose 1-diphosphate -> Nicotinate D-ribonucleotide + Diphosphate in the cytoplasm. NAPRTase (EC 2.4.2.11), encoded by g.571.peg.3038.
- H2O + Nicotinate D-ribonucleotide -> Nicotinate D-ribonucleoside + phosphate in the cytoplasm. Nicotinate D-Ribonucleotide Phosphohydrolase (EC 3.1.3.-, 3.1.3.5), encoded by g.571.peg.1155.
- H+ + Nicotinate + alpha-D-Ribose 1-phosphate <-> Nicotinate D-ribonucleoside + phosphate in the cytoplasm. nucleotide phosphatase (EC 2.4.2.1), encoded by g.571.peg.1230 or g.571.peg.7361 or g.571.peg.5092.
- H2O + NMN <-> Ammonium + Nicotinate D-ribonucleotide in the cytoplasm. Nicotinamide-D-Ribonucleotide Amidohydrolase (EC 3.5.1.42), encoded by g.571.peg.1046 or g.571.peg.1863.
- L-aspartate + FMN -> Reduced FMN + H+ + Iminoaspartate in the cytoplasm. L-aspartate oxidase (EC 1.4.3.16), encoded by 266835.1.peg.4531 or 266835.1.peg.6819.
- ATP + NAD+ -> ADP + H+ + NADP+ in the cytoplasm. NAD Kinase (EC 2.7.1.23), encoded by g.571.peg.500.
- dTTP + NAD+ -> dTDP + H+ + NADP+ in the cytoplasm. NAD kinase (dTTP) (EC 2.7.1.23), encoded by g.571.peg.500.
- ATP + H+ + NMN -> NAD+ + Diphosphate in the cytoplasm. nicotinamide-nucleotide adenylyltransferase (EC 2.7.7.1, 2.7.7.18), encoded by g.571.peg.3202 or g.571.peg.5493 or g.571.peg.2714.
- ADP + H+ + NMN -> ATP + N-Ribosylnicotinamide in the cytoplasm. NMN phosphatase (EC 3.1.3.2), encoded by g.571.peg.6680.
- phosphate + N-Ribosylnicotinamide <-> H+ + Nicotinamide + alpha-D-Ribose 1-phosphate in the cytoplasm. Purine-Nucleoside Phosphorylase (EC 2.4.2.-, 2.4.2.1), encoded by g.571.peg.1230 or g.571.peg.7361 or g.571.peg.5092.
- H2O + Nicotinamide -> Nicotinate + Ammonium in the cytoplasm. nicotinamidase (EC 3.5.1.19), encoded by g.571.peg.3913.
- NAD+ + NADPH <-> NADH + NADP+ in the cytoplasm. NAD(P) transhydrogenase (B-specific) (EC 1.6.1.1), encoded by g.571.peg.6665 or g.571.peg.3260 or g.571.peg.3425 or g.571.peg.3033.

Subsystem: NAD metabolism